Transport in Streptomyces glauciniger CGMCC 4 1858
Subsystem of EMBL GEMs Streptomyces glauciniger CGMCC 4 1858, a genome-scale metabolic model of Streptomyces glauciniger CGMCC 4 1858. It holds 99 reactions and 109 genes.
The model file names no subsystems; reactions are grouped by the subsystem or pathway that their identifiers have in BiGG, VMH, KEGG or MetaCyc, so a group may be only a fragment of its pathway.

1. 2  hydroxymethyl phenol transport inout via proton symport
   H+ [extracellular space] + 2 Hydroxymethyl phenol [extracellular space] <=> H+ [cytosol] + 2 Hydroxymethyl phenol [cytosol]

2. 2 Phosphoglycolate transport inout via proton symport
   H+ [extracellular space] + 2-Phosphoglycolate [extracellular space] <=> 2-Phosphoglycolate [cytosol] + H+ [cytosol]

3. 3  AMP transport inout via proton symport
   3'-AMP [extracellular space] + H+ [extracellular space] <=> H+ [cytosol] + 3'-AMP [cytosol]

4. 3  CMP transport in via proton symport
   3'-cmp [extracellular space] + H+ [extracellular space] <=> H+ [cytosol] + 3'-cmp [cytosol]

5. Guanosine 3  phsophate transport inout via proton symport
   3'-GMP [extracellular space] + H+ [extracellular space] <=> H+ [cytosol] + 3'-GMP [cytosol]

6. 3  UMP transport in via proton symport
   3'-UMP [extracellular space] + H+ [extracellular space] <=> H+ [cytosol] + 3'-UMP [cytosol]

7. L arabinitol transport via passive diffusion
   L Arabinitol [extracellular space] <=> L Arabinitol [cytosol]

8. N-Acetyl-D-glucosamine transport via PEP:Pyr PTS
   Phosphoenolpyruvate [cytosol] + N-Acetyl-D-glucosamine [extracellular space] => N-Acetyl-D-glucosamine 6-phosphate [cytosol] + Pyruvate [cytosol]
   Genes: WP_018561863.1 and WP_089225827.1 and WP_089226848.1

9. ACYSBMNt
   Acetyl-cystine-bimane [cytosol] <=> Acetyl-cystine-bimane [extracellular space]

10. Adenosine transport in via proton symport
   Adenosine [extracellular space] + H+ [extracellular space] => Adenosine [cytosol] + H+ [cytosol]
   Genes: WP_089225689.1

11. L-arabinose transport via ABC system, EC 3.6.3.17
   ATP [cytosol] + H2O [cytosol] + L-Arabinose [extracellular space] => ADP [cytosol] + L-Arabinose [cytosol] + H+ [cytosol] + Phosphate [cytosol]
   Genes: WP_089222060.1 or (WP_089223997.1 and WP_089224722.1 and WP_089224860.1)

12. L-arabinose transport via proton symport
   L-Arabinose [extracellular space] + H+ [extracellular space] <=> L-Arabinose [cytosol] + H+ [cytosol]
   Genes: WP_089227989.1

13. Arbutin transport via PEPPyr PTS
   Phosphoenolpyruvate [cytosol] + Arbutin [extracellular space] => Arbutin 6-phosphate [cytosol] + Pyruvate [cytosol]

14. Beta Alanine transport in via proton symport
   Beta-Alanine [extracellular space] + H+ [extracellular space] => Beta-Alanine [cytosol] + H+ [cytosol]
   Genes: WP_089226939.1

15. BMNt
   Bimane [cytosol] <=> Bimane [extracellular space]

16. Butanesulfonate transport via ABC system
   ATP [cytosol] + H2O [cytosol] + Butanesulfonate [extracellular space] => ADP [cytosol] + H+ [cytosol] + Phosphate [cytosol] + Butanesulfonate [cytosol]

17. Calcium efflux  via ABC system, EC 3.6.3, 3.6.3.8
   ATP [cytosol] + Calcium [cytosol] + H2O [cytosol] => ADP [cytosol] + H+ [cytosol] + Phosphate [cytosol] + Calcium [extracellular space]
   Genes: WP_089228389.1

18. Calcium transport inout via proton antiporter
   Calcium [cytosol] + H+ [extracellular space] <=> H+ [cytosol] + Calcium [extracellular space]
   Genes: WP_089222750.1

19. Cellobiose transport via PEP:Pyr PTS
   Phosphoenolpyruvate [cytosol] + Cellobiose [extracellular space] => Pyruvate [periplasm] + 6pgg c [cytosol]

20. Choline transport via ABC system
   ATP [cytosol] + H2O [cytosol] + Choline [extracellular space] => ADP [cytosol] + Choline [cytosol] + H+ [cytosol] + Phosphate [cytosol]
   Genes: WP_089222532.1 and WP_089222533.1 and WP_089222711.1 and WP_089225806.1

21. Citrate transport in via Mn complex
   Citrate [extracellular space] + H+ [extracellular space] + Mn2+ [extracellular space] => Citrate [cytosol] + H+ [cytosol] + Mn2+ [cytosol]

22. Cobalt (Co+2) transport via diffusion (extracellular to cytoplasm)
   Co2+ [cytosol] <=> Co2+ [extracellular space]
   Genes: WP_089224109.1

23. L-carnitine transport via ABC system
   ATP [cytosol] + H2O [cytosol] + L-Carnitine [extracellular space] => ADP [cytosol] + L-Carnitine [cytosol] + H+ [cytosol] + Phosphate [cytosol]
   Genes: WP_089222532.1 and WP_089222533.1 and WP_089222711.1 and WP_089225806.1

24. Cytosine transport in via proton symport
   Cytosine [extracellular space] + H+ [extracellular space] => Cytosine [cytosol] + H+ [cytosol]
   Genes: WP_089225689.1

25. Diacetyl transport out via proton antiport
   H+ [extracellular space] + Diacetyl [cytosol] => H+ [cytosol] + Diacetyl [extracellular space]

26. D-alanine transport via proton symport
   D-Alanine [extracellular space] + H+ [extracellular space] <=> D-Alanine [cytosol] + H+ [cytosol]
   Genes: WP_089225822.1

27. Dipeptide transport via ABC system  cgly
   ATP [cytosol] + H2O [cytosol] + Cys-Gly [extracellular space] => ADP [cytosol] + Cys-Gly [cytosol] + H+ [cytosol] + Phosphate [cytosol]
   Genes: WP_089224149.1 and WP_089224152.1 and WP_089224156.1 and WP_089226658.1

28. D-serine transport via proton symport
   H+ [extracellular space] + D-Serine [extracellular space] <=> H+ [cytosol] + D-Serine [cytosol]
   Genes: WP_089225822.1

29. Ethanesulfonate transport via ABC system
   ATP [cytosol] + H2O [cytosol] + Ethanesulfonate [extracellular space] => ADP [cytosol] + H+ [cytosol] + Phosphate [cytosol] + Ethanesulfonate [cytosol]

30. Iron (II) transport via ABC system
   ATP [cytosol] + H2O [cytosol] + Fe2+ [extracellular space] => ADP [cytosol] + Fe2+ [cytosol] + H+ [cytosol] + Phosphate [cytosol]
   Genes: WP_089226914.1 or (WP_089222725.1 and WP_089223248.1)

31. Iron (III) transport via ABC system, EC 3.6.3.30
   ATP [cytosol] + H2O [cytosol] + Fe3+ [extracellular space] => ADP [cytosol] + Fe3+ [cytosol] + H+ [cytosol] + Phosphate [cytosol]
   Genes: WP_089222725.1 and WP_089223248.1

32. Ferric iron uptake, plasma membrane
   Fe3+ [extracellular space] => Fe3+ [cytosol]
   Genes: WP_089221740.1 and WP_089221741.1 and WP_089221742.1

33. Iron  III  dicitrate transport via ABC system
   ATP [cytosol] + H2O [cytosol] + 2 Citrate [extracellular space] + Fe3+ [extracellular space] => ADP [cytosol] + 2 Citrate [cytosol] + Fe3+ [cytosol] + H+ [cytosol] + Phosphate [cytosol]
   Genes: WP_089223152.1 and WP_089223153.1 and WP_089223543.1

34. D-fructose transport in via proton symport (periplasm)
   D-Fructose [periplasm] + H+ [periplasm] => D-Fructose [cytosol] + H+ [cytosol]
   Genes: WP_089227989.1

35. Fumarate reversible transport via symport
   Fumarate [extracellular space] + H+ [extracellular space] <=> Fumarate [cytosol] + H+ [cytosol]
   Genes: WP_089225082.1

36. D galactose transport in via proton symport
   D-Galactose [extracellular space] + H+ [extracellular space] => D-Galactose [cytosol] + H+ [cytosol]
   Genes: WP_089226852.1 or WP_089227989.1

37. Galactitol transport via PEP:Pyr PTS
   Phosphoenolpyruvate [cytosol] + Galactitol [extracellular space] => Galactitol 1-phosphate [cytosol] + Pyruvate [cytosol]

38. D-glucosamine transport via PEP:Pyr PTS
   Phosphoenolpyruvate [cytosol] + D-Glucosamine [extracellular space] => D-Glucosamine 6-phosphate [cytosol] + Pyruvate [cytosol]
   Genes: WP_018561863.1 and WP_089225827.1 and WP_089226848.1

39. D-glucose transport via ABC system, EC 3.6.3.17
   ATP [cytosol] + H2O [cytosol] + D-Glucose [extracellular space] => ADP [cytosol] + D-Glucose [cytosol] + H+ [cytosol] + Phosphate [cytosol]
   Genes: WP_089223504.1 and WP_089223505.1 and WP_089223506.1

40. D-gluconate transport via proton symport, reversible
   D-Gluconate [extracellular space] + H+ [extracellular space] <=> D-Gluconate [cytosol] + H+ [cytosol]
   Genes: WP_089228175.1

41. L-glutamate transport via ABC system, EC 3.6.3.21
   ATP [cytosol] + H2O [cytosol] + L-Glutamate [extracellular space] => ADP [cytosol] + L-Glutamate [cytosol] + H+ [cytosol] + Phosphate [cytosol]
   Genes: OIE69_RS15185 and WP_089225866.1

42. Glucan transport via ATP transporter
   ATP [cytosol] + H2O [cytosol] + Beta-1,3/1,4-glucan (Barley, n=6, Glc beta1->3,4 Glc) [extracellular space] => ADP [cytosol] + H+ [cytosol] + Phosphate [cytosol] + Beta-1,3/1,4-glucan (Barley, n=6, Glc beta1->3,4 Glc) [cytosol]

43. Glucan transport via ATP transporter
   ATP [cytosol] + H2O [cytosol] + Beta-1,3/1,4-glucan (Barley, n=4, Glc beta1->3,4 Glc) [extracellular space] => ADP [cytosol] + H+ [cytosol] + Phosphate [cytosol] + Beta-1,3/1,4-glucan (Barley, n=4, Glc beta1->3,4 Glc) [cytosol]

44. Glycine betaine transport via ABC system
   ATP [cytosol] + H2O [cytosol] + Glycine betaine [extracellular space] => ADP [cytosol] + Glycine betaine [cytosol] + H+ [cytosol] + Phosphate [cytosol]
   Genes: (WP_089223519.1 and WP_089223521.1 and WP_089229020.1) or (WP_089222532.1 and WP_089222533.1 and WP_089222711.1 and WP_089225806.1)

45. Glycine betaine transport via proton symport, reversible
   Glycine betaine [extracellular space] + H+ [extracellular space] <=> Glycine betaine [cytosol] + H+ [cytosol]

46. Sn-Glycerol 3-phosphate transport via ABC system, EC 3.6.3.20
   ATP [cytosol] + H2O [cytosol] + Glycerol 3-phosphate [extracellular space] => ADP [cytosol] + Glycerol 3-phosphate [cytosol] + H+ [cytosol] + Phosphate [cytosol]
   Genes: (WP_089222849.1 and WP_089222911.1 and WP_089223788.1) or (WP_089221788.1 and WP_089221789.1 and WP_089226961.1 and WP_089228748.1) or (WP_089222837.1 and OIE69_RS08305 and WP_089223938.1 and OIE69_RS18960)

47. Glycerol transport via uniport (facilitated diffusion)
   Glycerol [extracellular space] => Glycerol [cytosol]
   Genes: OIE69_RS31205

48. Hexadecanoate transport via proton symport
   H+ [periplasm] + Hexadecanoate (n-C16:0) [periplasm] => H+ [cytosol] + Hexadecanoate (n-C16:0) [cytosol]
   Genes: WP_089225122.1

49. Hexanesulfonate transport via ABC system
   ATP [cytosol] + H2O [cytosol] + Hexanesulfonate [extracellular space] => ADP [cytosol] + H+ [cytosol] + Phosphate [cytosol] + Hexanesulfonate [cytosol]

50. Hydroquinone transport inout via proton symport
   H+ [extracellular space] + Hydroquinone [extracellular space] <=> H+ [cytosol] + Hydroquinone [cytosol]

51. Inosine transport in via proton symport
   H+ [extracellular space] + Inosine [extracellular space] => H+ [cytosol] + Inosine [cytosol]
   Genes: WP_089225689.1

52. Inositol transport in via proton symport
   H+ [extracellular space] + Myo-Inositol [extracellular space] <=> H+ [cytosol] + Myo-Inositol [cytosol]

53. Isethionate transport via ABC system
   ATP [cytosol] + H2O [cytosol] + Isethionate [extracellular space] => ADP [cytosol] + H+ [cytosol] + Phosphate [cytosol] + Isethionate [cytosol]

54. Lactose transport via ABC system (import)
   ATP [cytosol] + H2O [cytosol] + Lactose [extracellular space] => ADP [cytosol] + H+ [cytosol] + Lactose [cytosol] + Phosphate [cytosol]
   Genes: (WP_089222911.1 and WP_089223935.1 and WP_089223939.1) or (WP_089227736.1 and WP_089227737.1 and WP_089227828.1)

55. L-leucine transport via ABC system
   ATP [cytosol] + H2O [cytosol] + L-Leucine [extracellular space] => ADP [cytosol] + H+ [cytosol] + L-Leucine [cytosol] + Phosphate [cytosol]
   Genes: WP_018557217.1 and WP_089221982.1 and WP_089221983.1 and WP_089221984.1 and WP_089227044.1

56. L LACt3
   L-Lactate [cytosol] + H+ [extracellular space] => H+ [cytosol] + L-Lactate [extracellular space]
   Genes: WP_089224787.1

57. Laminoribiose transport via ABC-transporter
   ATP [cytosol] + H2O [cytosol] + Laminaribiose [extracellular space] => ADP [cytosol] + H+ [cytosol] + Phosphate [cytosol] + Laminaribiose [cytosol]

58. L lysine transport out via proton antiport reversible
   L-Lysine [cytosol] + H+ [extracellular space] => H+ [cytosol] + L-Lysine [extracellular space]
   Genes: WP_089222551.1

59. L malate reversible transport via proton symport
   H+ [extracellular space] + L-Malate [extracellular space] <=> H+ [cytosol] + L-Malate [cytosol]
   Genes: WP_089225082.1

60. Maltose transport via ABC system, EC 3.6.3.19
   ATP [cytosol] + H2O [cytosol] + Maltose [extracellular space] => ADP [cytosol] + H+ [cytosol] + Maltose [cytosol] + Phosphate [cytosol]
   Genes: (WP_089223333.1 and WP_089226047.1 and WP_089226048.1) or (WP_089223504.1 and WP_089223505.1 and WP_089223506.1) or (WP_089221788.1 and WP_089221789.1 and WP_089226961.1 and WP_089228748.1)

61. MALTHPabc
   ATP [cytosol] + H2O [cytosol] + Maltoheptaose [extracellular space] => ADP [cytosol] + H+ [cytosol] + Maltoheptaose [cytosol] + Phosphate [cytosol]
   Genes: WP_089223504.1 and WP_089223505.1 and WP_089223506.1

62. Mannotetraose transport via ABC transporter
   ATP [cytosol] + H2O [cytosol] + Mannotetraose [extracellular space] => ADP [cytosol] + H+ [cytosol] + Phosphate [cytosol] + Mannotetraose [cytosol]

63. L-methionine transport via ABC system
   ATP [cytosol] + H2O [cytosol] + L-Methionine [extracellular space] => ADP [cytosol] + H+ [cytosol] + L-Methionine [cytosol] + Phosphate [cytosol]
   Genes: WP_089228876.1 and WP_089228877.1 and WP_089228878.1

64. Magnesium transport in/out via permease (no H+)
   Magnesium [extracellular space] => Magnesium [cytosol]
   Genes: WP_089224109.1 or WP_089224113.1 or WP_089226989.1

65. Sodium proton antiporter (H:NA is 2)
   Sodium [cytosol] + 2 H+ [extracellular space] => 2 H+ [cytosol] + Sodium [extracellular space]
   Genes: WP_089225274.1

66. Nickel transport via ABC system, EC 3.6.3.24
   ATP [cytosol] + H2O [cytosol] + Nickel [extracellular space] => ADP [cytosol] + H+ [cytosol] + Nickel [cytosol] + Phosphate [cytosol]
   Genes: WP_089224841.1

67. Nitrite transport in via proton symport, reversible
   H+ [extracellular space] + Nitrite [extracellular space] <=> H+ [cytosol] + Nitrite [cytosol]
   Genes: WP_089223811.1

68. Pdima translocase
   Phthiocerol dimycocerosate A (Mtb) [cytosol] => Phthiocerol dimycocerosate A (Mtb) [extracellular space]

69. Phosphate transport via ABC system, EC 3.6.3.27
   ATP [cytosol] + H2O [cytosol] + Phosphate [extracellular space] => ADP [cytosol] + H+ [cytosol] + 2 Phosphate [cytosol]
   Genes: pstB

70. L-proline transport via ABC system
   ATP [cytosol] + H2O [cytosol] + L-Proline [extracellular space] => ADP [cytosol] + H+ [cytosol] + Phosphate [cytosol] + L-Proline [cytosol]
   Genes: (WP_089223519.1 and WP_089223521.1 and WP_089229020.1) or (WP_089222532.1 and WP_089222533.1 and WP_089222711.1 and WP_089225806.1)

71. Putrescine transport via ABC system, EC 3.6.3.31
   ATP [cytosol] + H2O [cytosol] + Putrescine [extracellular space] => ADP [cytosol] + H+ [cytosol] + Phosphate [cytosol] + Putrescine [cytosol]
   Genes: WP_089221599.1 and WP_089221600.1 and WP_089221601.1 and WP_089221602.1

72. L serine reversible transport via proton symport
   H+ [extracellular space] + L-Serine [extracellular space] <=> H+ [cytosol] + L-Serine [cytosol]
   Genes: WP_089225822.1

73. SKMt2
   H+ [extracellular space] + Shikimate [extracellular space] <=> H+ [cytosol] + Shikimate [cytosol]
   Genes: WP_089222200.1

74. Sulfate transport in via proton symport
   H+ [extracellular space] + Sulfate [extracellular space] => H+ [cytosol] + Sulfate [cytosol]
   Genes: WP_089224731.1 or WP_089227414.1

75. Spermidine transport via ABC system, EC 3.6.3.31
   ATP [cytosol] + H2O [cytosol] + Spermidine [extracellular space] => ADP [cytosol] + H+ [cytosol] + Phosphate [cytosol] + Spermidine [cytosol]
   Genes: WP_089221599.1 and WP_089221600.1 and WP_089221601.1 and WP_089221602.1

76. Sulfur diffusion
   Sulfur [extracellular space] <=> Sulfur [cytosol]
   Genes: none (spontaneous)

77. Sulfoacetate transport via ABC system
   ATP [cytosol] + H2O [cytosol] + Sulfoacetate [extracellular space] => ADP [cytosol] + H+ [cytosol] + Phosphate [cytosol] + Sulfoacetate [cytosol]

78. Sulfate transport via ABC system, EC 3.6.3.25
   ATP [cytosol] + H2O [cytosol] + Sulfate [extracellular space] => ADP [cytosol] + H+ [cytosol] + Phosphate [cytosol] + Sulfate [cytosol]
   Genes: WP_089222726.1

79. L threonine reversible transport via proton symport
   H+ [extracellular space] + L-Threonine [extracellular space] <=> H+ [cytosol] + L-Threonine [cytosol]
   Genes: WP_089222546.1

80. Trehalose  transport via ABC system
   ATP [cytosol] + H2O [cytosol] + Trehalose [extracellular space] => ADP [cytosol] + H+ [cytosol] + Phosphate [cytosol] + Trehalose [cytosol]
   Genes: WP_089223504.1 and WP_089223505.1 and WP_089223506.1

81. Thiosulfate transport via ABC system, EC 3.6.3.25
   ATP [cytosol] + H2O [cytosol] + Thiosulfate [extracellular space] => ADP [cytosol] + H+ [cytosol] + Phosphate [cytosol] + Thiosulfate [cytosol]
   Genes: WP_089222726.1

82. Uracil transport in via proton symport
   H+ [extracellular space] + Uracil [extracellular space] => H+ [cytosol] + Uracil [cytosol]
   Genes: WP_089222797.1

83. Urate permease
   H+ [extracellular space] + Urate [extracellular space] <=> H+ [cytosol] + Urate [cytosol]
   Genes: WP_089223377.1

84. Xanthine transport in via proton symport
   H+ [extracellular space] + Xanthine [extracellular space] => H+ [cytosol] + Xanthine [cytosol]
   Genes: WP_089223377.1

85. Xylotriose ABC transport
   ATP [cytosol] + H2O [cytosol] + Xylotriose [extracellular space] => ADP [cytosol] + H+ [cytosol] + Phosphate [cytosol] + Xylotriose [cytosol]

86. D-xylose transport via ABC system
   ATP [cytosol] + H2O [cytosol] + D-Xylose [extracellular space] => ADP [cytosol] + H+ [cytosol] + Phosphate [cytosol] + D-Xylose [cytosol]
   Genes: (WP_089221572.1 and WP_089221573.1 and WP_089221574.1) or (WP_089222743.1 and WP_089226766.1 and WP_089226768.1) or (WP_089223504.1 and WP_089223505.1 and WP_089223506.1)

87. Oligo-xylan ABC transport
   ATP [cytosol] + H2O [cytosol] + Xylan (4 backbone units, 1 glcur side chain) [extracellular space] => ADP [cytosol] + H+ [cytosol] + Phosphate [cytosol] + Xylan (4 backbone units, 1 glcur side chain) [cytosol]

88. Xylobiose ABC transport
   ATP [cytosol] + H2O [cytosol] + Xylobiose [extracellular space] => ADP [cytosol] + H+ [cytosol] + Phosphate [cytosol] + Xylobiose [cytosol]

89. D-xylose transport in via proton symport
   H+ [extracellular space] + D-Xylose [extracellular space] => H+ [cytosol] + D-Xylose [cytosol]
   Genes: WP_089227989.1

90. Cadminum transport out via antiport
   Cadmium [cytosol] + H+ [extracellular space] + Potassium [extracellular space] => H+ [cytosol] + Potassium [cytosol] + Cadmium [extracellular space]
   Genes: WP_089225505.1

91. NAKtr
   Potassium [cytosol] + Sodium [extracellular space] => Sodium [cytosol] + Potassium [extracellular space]
   Genes: WP_089226630.1

92. Potassium ABC transporter, EC 3.6.3.12
   ATP [cytosol] + H2O [cytosol] + Potassium [extracellular space] => ADP [cytosol] + H+ [cytosol] + Potassium [cytosol] + Phosphate [cytosol]
   Genes: WP_089223044.1 and WP_089225511.1 and WP_089225513.1

93. Potassium transport via uniport (facilitated diffusion)
   Potassium [extracellular space] => Potassium [cytosol]
   Genes: WP_089227536.1

94. Zinc transport out via antiport
   Zinc [cytosol] + H+ [extracellular space] + Potassium [extracellular space] => H+ [cytosol] + Potassium [cytosol] + Zinc [extracellular space]
   Genes: WP_089225505.1

95. Citrate transport in via Zn complex
   Citrate [extracellular space] + H+ [extracellular space] + Zinc [extracellular space] => Citrate [cytosol] + H+ [cytosol] + Zinc [cytosol]

96. Copper transport via ABC system, EC 3.6.3.4
   ATP [cytosol] + H2O [cytosol] + Cu2+ [extracellular space] => ADP [cytosol] + Cu2+ [cytosol] + H+ [cytosol] + Phosphate [cytosol]
   Genes: WP_089222401.1

97. Copper export via ATPase, EC 3.6.3.4
   ATP [cytosol] + Cu2+ [cytosol] + H2O [cytosol] => ADP [cytosol] + H+ [cytosol] + Phosphate [cytosol] + Cu2+ [extracellular space]
   Genes: WP_089222401.1 or WP_089225375.1

98. D-ribose transport via ABC system, EC 3.6.3.17
   ATP [cytosol] + H2O [cytosol] + D-Ribose [extracellular space] => ADP [cytosol] + H+ [cytosol] + Phosphate [cytosol] + D-Ribose [cytosol]
   Genes: (WP_089223504.1 and WP_089223505.1 and WP_089223506.1) or (WP_089222743.1 and WP_089223670.1 and WP_089223671.1 and WP_089225931.1) or (WP_089222743.1 and WP_089223678.1 and WP_089225931.1 and WP_089227908.1)

99. D ribose transport out via ABC system
   ATP [cytosol] + H2O [cytosol] + D-Ribose [cytosol] => ADP [cytosol] + H+ [cytosol] + Phosphate [cytosol] + D-Ribose [extracellular space]
   Genes: WP_089222743.1 and WP_089223670.1 and WP_089223671.1 and WP_089225931.1

Genes: WP_018561863.1, WP_089225827.1, WP_089226848.1, WP_089225689.1, WP_089222060.1, WP_089223997.1, WP_089224722.1, WP_089224860.1, WP_089227989.1, WP_089226939.1, WP_089228389.1, WP_089222750.1, WP_089225505.1, WP_089222532.1, WP_089222533.1, WP_089222711.1, WP_089225806.1, WP_089224109.1, WP_089222401.1, WP_089225375.1, WP_089225822.1, WP_089224149.1, WP_089224152.1, WP_089224156.1, WP_089226658.1, WP_089226914.1, WP_089222725.1, WP_089223248.1, WP_089221740.1, WP_089221741.1, WP_089221742.1, WP_089223152.1, WP_089223153.1, WP_089223543.1, WP_089225082.1, WP_089226852.1, WP_089223504.1, WP_089223505.1, WP_089223506.1, WP_089228175.1, OIE69_RS15185, WP_089225866.1, WP_089223519.1, WP_089223521.1, WP_089229020.1, WP_089222849.1, WP_089222911.1, WP_089223788.1, WP_089221788.1, WP_089221789.1, WP_089226961.1, WP_089228748.1, WP_089222837.1, OIE69_RS08305, WP_089223938.1, OIE69_RS18960, OIE69_RS31205, WP_089225122.1, WP_089223044.1, WP_089225511.1, WP_089225513.1, WP_089227536.1, WP_089223935.1, WP_089223939.1, WP_089227736.1, WP_089227737.1, WP_089227828.1, WP_018557217.1, WP_089221982.1, WP_089221983.1, WP_089221984.1, WP_089227044.1, WP_089224787.1, WP_089222551.1, WP_089223333.1, WP_089226047.1, WP_089226048.1, WP_089228876.1, WP_089228877.1, WP_089228878.1, WP_089224113.1, WP_089226989.1, WP_089226630.1, WP_089225274.1, WP_089224841.1, WP_089223811.1, pstB, WP_089221599.1, WP_089221600.1, WP_089221601.1, WP_089221602.1, WP_089222743.1, WP_089223670.1, WP_089223671.1, WP_089225931.1, WP_089223678.1, WP_089227908.1, WP_089222200.1, WP_089224731.1, WP_089227414.1, WP_089222726.1, WP_089222546.1, WP_089222797.1, WP_089223377.1, WP_089221572.1, WP_089221573.1, WP_089221574.1, WP_089226766.1, WP_089226768.1